indole-3-acetate activation I

Organism: Vitis vinifera
Source: GrapeCyc enzyme list, placed on PMN pathways by enzyme name (computationally predicted pathway/genome database)

Steps:
1. indole-3-acetyl-L-leucine + H2O => (indol-3-yl)acetate + L-leucine (EC 3.5.1; RXN-2982)
   enzyme: indole-3-acetyl-L-leucine hydrolase, encoded by Vitvi08g01406, Vitvi08g01408
2. indole-3-acetyl-L-alanine + H2O => (indol-3-yl)acetate + L-alanine (EC 3.5.1; RXN-2981)
   enzyme: indole-3-acetyl-L-alanine hydrolase, encoded by Vitvi18g00262, Vitvi08g04023

Genes (4): Vitvi08g01406, Vitvi08g01408, Vitvi18g00262, Vitvi08g04023

Identifier: PWY-1822
Synonyms: IAA biosynthesis from amide-conjugates; IAA biosynthesis from conjugates; IAA deconjugation; indole-3-acetic acid biosynthesis from conjugates; indole-3-acetic acid biosynthesis from amide-conjugates; IAA activation I
Pathway class: Metabolite Activation
Evidence in the reference record: experimental
References: PMID 7792599, 10072397

Summary (from the reference record of this pathway):
In addition to de novo synthesis, IAA could be released from its conjugates. In Arabidopsis, the naturally occurring IAA amide conjugates, IAA-leu and IAA-ala have been reported hydrolyzed to release free IAA.
